Cep192
Organism: Mus musculus (translated from human by orthology)
Modification: phosphorylation
Evidence: text mining, prediction, high-throughput screens or automatic expansion of pathway diagrams; not curated as such by hand; the effect may be indirect

Proteins and sites reported downstream:
Aurka: Thr279 [Sparser; PMID 33280275]